Organism: Alteraurantiacibacter aestuarii. Proteins placed by automatic annotation (unreviewed entries).

Sub-pathway: AMP from ADP
Step 1 of 1: adenylate kinase (EC 2.7.4.3). Genes: adk (GRI32_03515, A0A844ZKK9)
  AMP + ATP = 2 ADP [RHEA:12973]

Sub-pathway: AMP from adenine
Step 1 of 1: adenine phosphoribosyltransferase (EC 2.4.2.7). Genes: apt (GRI32_08035, A0A844ZSX8)
  AMP + diphosphate = 5-phospho-alpha-D-ribose 1-diphosphate + adenine [RHEA:16609]

Pathway: AMP biosynthesis via salvage pathway (purine metabolism) in Alteraurantiacibacter aestuarii.
